Pathway: Protein processing in endoplasmic reticulum - Butyricimonas faecalis
KEGG pathway buy04141
Organism: Butyricimonas faecalis (Prokaryotes > Bacteria > Bacteroidota > Butyricimonas)
The steps and any description are KEGG's general ones. This genome's genes are matched to them by orthology.
Class: Genetic Information Processing > Folding, sorting and degradation

Genes
* htpG (D8S85_00985): molecular chaperone HtpG [K04079]
* D8S85_12125: Hsp20/alpha crystallin family protein [K13993]
